Lelliottia_amnigena_S30_bc30_testmultiplegenomes (TheMEMOLab/SalmonMicrobialGenomeAtlas_SMGA), a genome-scale metabolic model of Lelliottia amnigena: subsystems with one or two reactions
The model file names no subsystems; reactions are grouped by the subsystem or pathway that their identifiers have in BiGG, VMH, KEGG or MetaCyc, so a group may be only a fragment of its pathway.

1. diphosphate phosphohydrolase, EC 3.6.1.1
   H2O + Diphosphate → H+ + 2 Phosphate  (cytosol)
   Genes: Lelliottia_amnigena_S30_bc30__testmultiplegenomes.RAST.CDS.4523 or Lelliottia_amnigena_S30_bc30__testmultiplegenomes.RAST.CDS.1679
Subsystem: (aminomethyl)phosphonate degradation

1. Fe2 plus NAD plus oxidoreductase, EC 1.16.1.7
   H+ + 2 Fe2+ + NAD+ ⇌ 2 Iron (Fe3+) + NADH  (cytosol)
   Genes: unknown gene
Subsystem: iron reduction and absorption

1. pyruvate NAD plus 2 oxidoreductase CoA acetylating, EC 1.2.1.-, 1.2.1.M10, 1.2.4.1
   Pyruvate + NAD+ + CoA → CO2 + NADH + Acetyl-CoA  (cytosol)
   Genes: Lelliottia_amnigena_S30_bc30__testmultiplegenomes.RAST.CDS.1394 or Lelliottia_amnigena_S30_bc30__testmultiplegenomes.RAST.CDS.1396 or Lelliottia_amnigena_S30_bc30__testmultiplegenomes.RAST.CDS.1394 or Lelliottia_amnigena_S30_bc30__testmultiplegenomes.RAST.CDS.1395
Subsystem: pyruvate fermentation to acetate and lactate I

1. pyruvate carboxy lyase acetaldehyde forming, EC 4.1.1.1
   H+ + Pyruvate → CO2 + Acetaldehyde  (cytosol)
   Genes: Lelliottia_amnigena_S30_bc30__testmultiplegenomes.RAST.CDS.3542
Subsystem: pyruvate fermentation to ethanol II

1. acetyl CoA phosphate acetyltransferase, EC 2.3.1.8
   Phosphate + Acetyl-CoA ⇌ CoA + Acetyl phosphate  (cytosol)
   Genes: Lelliottia_amnigena_S30_bc30__testmultiplegenomes.RAST.CDS.3603
2. ATP acetate phosphotransferase, EC 2.7.2.1, 2.7.2.15
   ATP + Acetate ⇌ ADP + Acetyl phosphate  (cytosol)
   Genes: Lelliottia_amnigena_S30_bc30__testmultiplegenomes.RAST.CDS.3604 or Lelliottia_amnigena_S30_bc30__testmultiplegenomes.RAST.CDS.2801
Subsystem: Taurine and hypotaurine metabolism

1. superoxide superoxide oxidoreductase, EC 1.15.1.1
   O2 + Hydrogen peroxide → 2 H+ + 2 Superoxide anion  (cytosol)
   Genes: Lelliottia_amnigena_S30_bc30__testmultiplegenomes.RAST.CDS.2237 or Lelliottia_amnigena_S30_bc30__testmultiplegenomes.RAST.CDS.241 or Lelliottia_amnigena_S30_bc30__testmultiplegenomes.RAST.CDS.252
Subsystem: superoxide radicals degradation

1. D Glucose 1 phosphate phosphohydrolase, EC 3.1.3.10
   H2O + D-Glucose 1-phosphate → Phosphate + D-Glucose  (cytosol)
   Genes: Lelliottia_amnigena_S30_bc30__testmultiplegenomes.RAST.CDS.575 or (Lelliottia_amnigena_S30_bc30__testmultiplegenomes.RAST.CDS.2204 or Lelliottia_amnigena_S30_bc30__testmultiplegenomes.RAST.CDS.2203)
Subsystem: glucose and glucose-1-phosphate degradation

1. alanine racemase, EC 5.1.1.1
   L-Alanine ⇌ D-Alanine  (cytosol)
   Genes: Lelliottia_amnigena_S30_bc30__testmultiplegenomes.RAST.CDS.1839 or Lelliottia_amnigena_S30_bc30__testmultiplegenomes.RAST.CDS.4182
2. D alanine D alanine ligase ADP forming, EC 6.3.2.4
   ATP + 2 D-Alanine → H+ + ADP + Phosphate + D-Alanyl-D-alanine  (cytosol)
   Genes: Lelliottia_amnigena_S30_bc30__testmultiplegenomes.RAST.CDS.1423 or Lelliottia_amnigena_S30_bc30__testmultiplegenomes.RAST.CDS.1248
Subsystem: D-Alanine metabolism

1. Succinate acceptor oxidoreductase, EC 1.3.99.1
   H+ + FAD + Succinate → Fumarate + FADH2  (cytosol)
   Genes: Lelliottia_amnigena_S30_bc30__testmultiplegenomes.RAST.CDS.876 or Lelliottia_amnigena_S30_bc30__testmultiplegenomes.RAST.CDS.877 or Lelliottia_amnigena_S30_bc30__testmultiplegenomes.RAST.CDS.1748 or Lelliottia_amnigena_S30_bc30__testmultiplegenomes.RAST.CDS.1749
2. propanoyl CoA NADP plus 2 oxidoreductase, EC 1.3.1.-, 1.3.1.84
   NADPH + Propenoyl-CoA ⇌ NADP+ + Propanoyl-CoA  (cytosol)
   Genes: Lelliottia_amnigena_S30_bc30__testmultiplegenomes.RAST.CDS.2658
Subsystem: Carbon fixation pathways in prokaryotes

1. L aspartate 1 carboxy lyase beta alanine forming, EC 4.1.1.11, 4.1.1.15
   H+ + L-Aspartate → CO2 + Beta-Alanine  (cytosol)
   Genes: Lelliottia_amnigena_S30_bc30__testmultiplegenomes.RAST.CDS.1377
2. Pantoate beta alanine ligase AMP forming, EC 6.3.2.1
   ATP + Beta-Alanine + pant_R → 2 H+ + Diphosphate + AMP + pnto_R  (cytosol)
   Genes: Lelliottia_amnigena_S30_bc30__testmultiplegenomes.RAST.CDS.1376
Subsystem: beta-Alanine metabolism

1. D glucose 6 phosphate NADP plus 1 oxidoreductase, EC 1.1.1.363, 1.1.1.49
   NADP+ + D-Glucose 6-phosphate → H+ + NADPH + 6-phospho-D-glucono-1,5-lactone  (cytosol)
   Genes: Lelliottia_amnigena_S30_bc30__testmultiplegenomes.RAST.CDS.4119
Subsystem: pentose phosphate pathway (oxidative branch) I

1. UDP glucose D glucose 6 phosphate 1 alpha D glucosyltransferase, EC 2.4.1.15
   UDPglucose + D-Glucose 6-phosphate ⇌ UDP + Alpha,alpha'-Trehalose 6-phosphate  (cytosol)
   Genes: Lelliottia_amnigena_S30_bc30__testmultiplegenomes.RAST.CDS.4060
Subsystem: trehalose biosynthesis I

1. Phosphoenolpyruvate glycerone phosphotransferase, EC 2.7.1.121
   Phosphoenolpyruvate + Dihydroxyacetone ⇌ Pyruvate + Dihydroxyacetone phosphate  (cytosol)
   Genes: Lelliottia_amnigena_S30_bc30__testmultiplegenomes.RAST.CDS.3522
Subsystem: glycerol degradation V

1. 1D myo Inositol 1 phosphate phosphohydrolase, EC 3.1.3.25
   H2O + 1D-myo-Inositol 1-phosphate → Phosphate + Myo-Inositol  (cytosol)
   Genes: Lelliottia_amnigena_S30_bc30__testmultiplegenomes.RAST.CDS.3425
2. 1D myo Inositol 4 phosphate phosphohydrolase, EC 3.1.3.25
   H2O + 1D-myo-Inositol 4-phosphate → Phosphate + Myo-Inositol  (cytosol)
   Genes: Lelliottia_amnigena_S30_bc30__testmultiplegenomes.RAST.CDS.3425
Subsystem: Inositol phosphate metabolism

1. 4 fumarylacetoacetate fumarylhydrolase, EC 3.7.1.2
   H+ + Fumarate + Acetoacetate ⇌ H2O + 4 Fumarylacetoacetate  (cytosol)
   Genes: Lelliottia_amnigena_S30_bc30__testmultiplegenomes.RAST.CDS.2990
Subsystem: Tyrosine metabolism

1. Isochorismate pyruvate hydrolase, EC 3.3.2.1
   H2O + Isochorismate → Pyruvate + 2,3-Dihydro-2,3-dihydroxybenzoate  (cytosol)
   Genes: Lelliottia_amnigena_S30_bc30__testmultiplegenomes.RAST.CDS.986 or Lelliottia_amnigena_S30_bc30__testmultiplegenomes.RAST.CDS.986 or Lelliottia_amnigena_S30_bc30__testmultiplegenomes.RAST.CDS.339
2. 2 3 dihydro 2 3 dihydroxybenzoate NAD plus oxidoreductase, EC 1.3.1.28
   NAD+ + 2,3-Dihydro-2,3-dihydroxybenzoate → H+ + NADH + 2,3-Dihydroxybenzoate  (cytosol)
   Genes: Lelliottia_amnigena_S30_bc30__testmultiplegenomes.RAST.CDS.985
Subsystem: Biosynthesis of siderophore group nonribosomal peptides

1. D arabinose 5 phosphate aldose ketose isomerase, EC 5.3.1.13
   D-Arabinose 5-phosphate ⇌ D-Ribulose 5-phosphate  (cytosol)
   Genes: Lelliottia_amnigena_S30_bc30__testmultiplegenomes.RAST.CDS.3209 or Lelliottia_amnigena_S30_bc30__testmultiplegenomes.RAST.CDS.2721
Subsystem: superpathway of (Kdo)2-lipid A biosynthesis

1. ATP Sedoheptulose 7 phosphate 1 phosphotransferase, EC 2.7.1.11
   ATP + Sedoheptulose 7-phosphate → H+ + ADP + Sedoheptulose 1,7-bisphosphate  (cytosol)
   Genes: Lelliottia_amnigena_S30_bc30__testmultiplegenomes.RAST.CDS.2248
Subsystem: sedoheptulose bisphosphate bypass

1. L Aspartate 4 semialdehyde hydro lyase adding pyruvate and cyclizing, EC 4.2.1.52
   Pyruvate + L-Aspartate 4-semialdehyde → 2 H2O + H+ + 2,3-Dihydrodipicolinate  (cytosol)
   Genes: Lelliottia_amnigena_S30_bc30__testmultiplegenomes.RAST.CDS.3486
Subsystem: L-lysine biosynthesis I

1. 4 Nitrophenyl phosphate phosphohydrolase, EC 3.1.3.1, 3.1.3.2, 3.1.3.41
   H2O + 4-nitrophenyl phosphate(2-) → Phosphate + 4-Nitrophenol  (cytosol)
   Genes: Lelliottia_amnigena_S30_bc30__testmultiplegenomes.RAST.CDS.1244
2. Acylamide aminohydrolase, EC 3.5.1.4
   H2O + bzam → Ammonium + Benzoate  (cytosol)
   Genes: Lelliottia_amnigena_S30_bc30__testmultiplegenomes.RAST.CDS.1295 or Lelliottia_amnigena_S30_bc30__testmultiplegenomes.RAST.CDS.944
Subsystem: Aminobenzoate degradation

1. Indole 3 acetamide amidohydrolase, EC 3.5.1.4
   H2O + ind3acam → Ammonium + Indole 3 acetate  (cytosol)
   Genes: Lelliottia_amnigena_S30_bc30__testmultiplegenomes.RAST.CDS.1295 or Lelliottia_amnigena_S30_bc30__testmultiplegenomes.RAST.CDS.944
2. R04293
   2 Amino 3 carboxymuconate semialdehyde → H2O + Quinolinate  (cytosol)
   Genes: unknown gene
Subsystem: Tryptophan metabolism

1. ATP selenide water phosphotransferase, EC 2.7.9.3
   ATP + H2O + Selenide → 2 H+ + Phosphate + AMP + Selenophosphate  (cytosol)
   Genes: Lelliottia_amnigena_S30_bc30__testmultiplegenomes.RAST.CDS.395
Subsystem: Selenocompound metabolism

1. R03758
   H+ + L-2-Amino-3-oxobutanoate → CO2 + Aminoacetone  (cytosol)
   Genes: Lelliottia_amnigena_S30_bc30__testmultiplegenomes.RAST.CDS.4746 or Lelliottia_amnigena_S30_bc30__testmultiplegenomes.RAST.CDS.4745
Subsystem: aminopropanol phosphate biosynthesis II

1. 5 Glutamyl peptide amino acid 5 glutamyltransferase, EC 2.3.2.2
   L-Glutamate + L-3-Cyanoalanine ⇌ H2O + Gamma-Glutamyl-beta-cyanoalanine  (cytosol)
   Genes: Lelliottia_amnigena_S30_bc30__testmultiplegenomes.RAST.CDS.2478 or Lelliottia_amnigena_S30_bc30__testmultiplegenomes.RAST.CDS.1296 or Lelliottia_amnigena_S30_bc30__testmultiplegenomes.RAST.CDS.2477
Subsystem: Cyanoamino acid metabolism

1. R04049, EC 1.1.1.125
   NAD+ + 2-Deoxy-D-gluconate ⇌ H+ + NADH + 3-Dehydro-2-deoxy-D-gluconate  (cytosol)
   Genes: Lelliottia_amnigena_S30_bc30__testmultiplegenomes.RAST.CDS.3079 or Lelliottia_amnigena_S30_bc30__testmultiplegenomes.RAST.CDS.358
Subsystem: 2-deoxy-D-glucose 6-phosphate degradation

1. R05551, EC 3.5.1.4
   H2O + Acrylamide → Ammonium + Acrylic acid  (cytosol)
   Genes: Lelliottia_amnigena_S30_bc30__testmultiplegenomes.RAST.CDS.1295 or Lelliottia_amnigena_S30_bc30__testmultiplegenomes.RAST.CDS.944
Subsystem: Styrene degradation

1. Farnesyl diphosphate Isopentenyl diphosphate farnesyl cistransferase, EC 2.5.1.-
   Isopentenyl diphosphate + Farnesyl diphosphate → H+ + Diphosphate + Trans,trans,cis-Geranylgeranyl diphosphate  (cytosol)
   Genes: Lelliottia_amnigena_S30_bc30__testmultiplegenomes.RAST.CDS.1341
Subsystem: rubber biosynthesis

1. FMNH2 NADP plus oxidoreductase, EC 1.5.1.-, 1.5.1.29, 1.5.1.38
   2 H+ + NADPH + FMN → NADP+ + Reduced FMN  (cytosol)
   Genes: Lelliottia_amnigena_S30_bc30__testmultiplegenomes.RAST.CDS.640
Subsystem: Butirosin and neomycin biosynthesis

1. 2 dehydro D gluconate NADP plus 2 oxidoreductase, EC 1.1.1.274
   NADP+ + 2-Dehydro-D-gluconate ⇌ H+ + NADPH + 2,5-diketo-D-gluconate  (cytosol)
   Genes: Lelliottia_amnigena_S30_bc30__testmultiplegenomes.RAST.CDS.2914
Subsystem: ketogluconate metabolism

1. glycinamide ribonucleotide transformylase, EC 2.1.2.-
   ATP + Formate + N1-(5-Phospho-D-ribosyl)glycinamide → H+ + ADP + Phosphate + N2-Formyl-N1-(5-phospho-D-ribosyl)glycinamide  (cytosol)
   Genes: Lelliottia_amnigena_S30_bc30__testmultiplegenomes.RAST.CDS.4122
Subsystem: superpathway of purine nucleotides de novo biosynthesis II

1. S hydroxymethylglutathione NADP plus oxidoreductase, EC 1.1.1.284
   NADP+ + Hydroxymethylglutathione ⇌ H+ + NADPH + S-Formylglutathione  (cytosol)
   Genes: Lelliottia_amnigena_S30_bc30__testmultiplegenomes.RAST.CDS.4710
Subsystem: formaldehyde oxidation II (glutathione-dependent)

1. S adenosyl L methionine uroporphyrinogen III C methyltransferase, EC 2.1.1.107
   S-Adenosyl-L-methionine + Uroporphyrinogen III ⇌ H+ + S-Adenosyl-L-homocysteine + pre1  (cytosol)
   Genes: Lelliottia_amnigena_S30_bc30__testmultiplegenomes.RAST.CDS.2543
2. S adenosyl L methionine precorrin 1 C methyltransferase, EC 2.1.1.107
   S-Adenosyl-L-methionine + pre1 ⇌ S-Adenosyl-L-homocysteine + Dihydrosirohydrochlorin  (cytosol)
   Genes: Lelliottia_amnigena_S30_bc30__testmultiplegenomes.RAST.CDS.2543
Subsystem: adenosylcobalamin biosynthesis II (aerobic)

1. geranylgeranyl diphosphate isopentenyl diphosphate transtransferase, EC 2.5.1.81
   Isopentenyl diphosphate + Geranylgeranyl diphosphate → H+ + Diphosphate + All trans Pentaprenyl diphosphate  (cytosol)
   Genes: Lelliottia_amnigena_S30_bc30__testmultiplegenomes.RAST.CDS.2731
Subsystem: ophiobolin F biosynthesis

1. RXN0 1683cemaizeexpGLYCEROL
   Glycerol [cytosol] ⇌ Glycerol [extracellular space]
   Genes: Lelliottia_amnigena_S30_bc30__testmultiplegenomes.RAST.CDS.2258
Subsystem: glycerol degradation I

1. acyl coenzyme A ligase, EC 6.2.1.3
   ATP + CoA + Tetradecanoate (n-C14:0) → H+ + Diphosphate + AMP + Tetradecanoyl-CoA (n-C14:0CoA)  (cytosol)
   Genes: Lelliottia_amnigena_S30_bc30__testmultiplegenomes.RAST.CDS.190 or Lelliottia_amnigena_S30_bc30__testmultiplegenomes.RAST.CDS.4168
2. acyl coenzyme A ligase, EC 6.2.1.3
   ATP + CoA + Octadecanoate (n-C18:0) → H+ + Diphosphate + AMP + Stearoyl-CoA (n-C18:0CoA)  (cytosol)
   Genes: Lelliottia_amnigena_S30_bc30__testmultiplegenomes.RAST.CDS.4168 or Lelliottia_amnigena_S30_bc30__testmultiplegenomes.RAST.CDS.190
Subsystem: long-chain fatty acid activation

1. S ribosylhomocysteine lyase, EC 4.4.1.21
   S-Ribosyl-L-homocysteine → 4,5-dihydroxy-2,3-pentanedione + L-Homocysteine  (cytosol)
   Genes: Lelliottia_amnigena_S30_bc30__testmultiplegenomes.RAST.CDS.3226
Subsystem: S-adenosyl-L-methionine cycle I

1. ATP lipoate adenylyltransferase, EC 2.7.7.63
   ATP + Lipoate → Diphosphate + Lipoyl-AMP(1-)  (cytosol)
   Genes: Lelliottia_amnigena_S30_bc30__testmultiplegenomes.RAST.CDS.1521
2. ATP lipoate adenylyltransferase, EC 2.7.7.63
   ATP + Lipoate → Diphosphate + Lipoyl-AMP(1-)  (cytosol)
   Genes: Lelliottia_amnigena_S30_bc30__testmultiplegenomes.RAST.CDS.1521
Subsystem: Lipoic acid metabolism

1. acyl acyl carrier protein synthetase n C10 0, EC 6.2.1.20
   ATP + ACP + Decanoate (n-C10:0) → H+ + Diphosphate + AMP + Decanoyl-ACP (n-C10:0ACP)  (cytosol)
   Genes: Lelliottia_amnigena_S30_bc30__testmultiplegenomes.RAST.CDS.3100 or Lelliottia_amnigena_S30_bc30__testmultiplegenomes.RAST.CDS.485 or Lelliottia_amnigena_S30_bc30__testmultiplegenomes.RAST.CDS.3100
Subsystem: 9-decynoate biosynthesis

1. RXN0 5228c, EC 5.1.1.-, 5.1.1.20
   L-alanine-D-glutamate ⇌ L-alanine-L-glutamate  (cytosol)
   Genes: Lelliottia_amnigena_S30_bc30__testmultiplegenomes.RAST.CDS.4404
Subsystem: muropeptide degradation

1. F1 ATPase, EC 3.6.3.14, 7.1.2.2
   ADP [cytosol] + Phosphate [cytosol] + 4 H+ [extracellular space] ⇌ ATP [cytosol] + H2O [cytosol] + 3 H+ [cytosol]
   Genes: Lelliottia_amnigena_S30_bc30__testmultiplegenomes.RAST.CDS.2156 or Lelliottia_amnigena_S30_bc30__testmultiplegenomes.RAST.CDS.2157 or (Lelliottia_amnigena_S30_bc30__testmultiplegenomes.RAST.CDS.2153 and Lelliottia_amnigena_S30_bc30__testmultiplegenomes.RAST.CDS.2159 and Lelliottia_amnigena_S30_bc30__testmultiplegenomes.RAST.CDS.2151 and Lelliottia_amnigena_S30_bc30__testmultiplegenomes.RAST.CDS.2154 and Lelliottia_amnigena_S30_bc30__testmultiplegenomes.RAST.CDS.2152 and Lelliottia_amnigena_S30_bc30__testmultiplegenomes.RAST.CDS.2155) or Lelliottia_amnigena_S30_bc30__testmultiplegenomes.RAST.CDS.2158
Subsystem: ATP biosynthesis

1. S dihydroorotate quinone oxidoreductase, EC 1.3.3.1, 1.3.5.2
   dhor_S + Ubiquinone-8 → Orotate + Ubiquinol-8  (cytosol)
   Genes: Lelliottia_amnigena_S30_bc30__testmultiplegenomes.RAST.CDS.638
Subsystem: superpathway of histidine, purine, and pyrimidine biosynthesis

1. lauroyl CoA hydrolase, EC 3.1.2.2
   H2O + Dodecanoyl-CoA (n-C12:0CoA) → H+ + CoA + Dodecanoate (n-C12:0)  (cytosol)
   Genes: Lelliottia_amnigena_S30_bc30__testmultiplegenomes.RAST.CDS.1169
Subsystem: sporopollenin precursors biosynthesis

1. Stearoyl CoA hydrolase, EC 3.1.2.2
   H2O + Stearoyl-CoA (n-C18:0CoA) → H+ + CoA + Octadecanoate (n-C18:0)  (cytosol)
   Genes: Lelliottia_amnigena_S30_bc30__testmultiplegenomes.RAST.CDS.1169
Subsystem: Biosynthesis of unsaturated fatty acids

1. FHLMULTI RXNc
   H+ + Formate → CO2 + Hydrogen  (cytosol)
   Genes: Lelliottia_amnigena_S30_bc30__testmultiplegenomes.RAST.CDS.3191 or Lelliottia_amnigena_S30_bc30__testmultiplegenomes.RAST.CDS.3192 or Lelliottia_amnigena_S30_bc30__testmultiplegenomes.RAST.CDS.3194 or Lelliottia_amnigena_S30_bc30__testmultiplegenomes.RAST.CDS.3193 or Lelliottia_amnigena_S30_bc30__testmultiplegenomes.RAST.CDS.3195 or Lelliottia_amnigena_S30_bc30__testmultiplegenomes.RAST.CDS.3190
Subsystem: mixed acid fermentation

1. sn glycerol 3 phosphate ubiquinone 8 oxidoreductase, EC 1.1.5.3, 1.1.99.5
   Glycerol 3-phosphate + Ubiquinone-8 → Dihydroxyacetone phosphate + Ubiquinol-8  (cytosol)
   Genes: Lelliottia_amnigena_S30_bc30__testmultiplegenomes.RAST.CDS.2496 or Lelliottia_amnigena_S30_bc30__testmultiplegenomes.RAST.CDS.3640 or (Lelliottia_amnigena_S30_bc30__testmultiplegenomes.RAST.CDS.3641 and Lelliottia_amnigena_S30_bc30__testmultiplegenomes.RAST.CDS.3642)
2. anaerobic glycerol 3 phosphate dehydrogenase, EC 1.1.5.3, 1.1.99.5
   Glycerol 3-phosphate + 2-Demethylmenaquinone 8 → Dihydroxyacetone phosphate + 2-Demethylmenaquinol 8  (cytosol)
   Genes: Lelliottia_amnigena_S30_bc30__testmultiplegenomes.RAST.CDS.2496 or (Lelliottia_amnigena_S30_bc30__testmultiplegenomes.RAST.CDS.3641 and Lelliottia_amnigena_S30_bc30__testmultiplegenomes.RAST.CDS.3642)
Subsystem: glycerol-3-phosphate to cytochrome bo oxidase electron transfer

1. S methylmethionine homocysteine transmethylase, EC 2.1.1.10
   L-Homocysteine + S-Methyl-L-methionine ⇌ H+ + 2 L-Methionine  (cytosol)
   Genes: Lelliottia_amnigena_S30_bc30__testmultiplegenomes.RAST.CDS.1269
Subsystem: L-methionine salvage from L-homocysteine

1. RXN0 5118c, EC 2.4.-.-
   3 H+ + ADP-L-glycero-D-manno-heptose + KDO(2)-lipid (A) ⇌ ADP + Heptosyl-kdo2-lipidA  (cytosol)
   Genes: Lelliottia_amnigena_S30_bc30__testmultiplegenomes.RAST.CDS.1996
2. RXN0 5061c, EC 2.-.-.-
   ADP-L-glycero-D-manno-heptose + Heptosyl-kdo2-lipidA ⇌ ADP + Heptosyl-heptosyl-kdo2-lipidA  (cytosol)
   Genes: Lelliottia_amnigena_S30_bc30__testmultiplegenomes.RAST.CDS.1995 or Lelliottia_amnigena_S30_bc30__testmultiplegenomes.RAST.CDS.1994
Subsystem: Lipid A-core biosynthesis (E. coli K-12)

1. DLACTDEHYDROGFAD RXNcmetaexpCPD 9956, EC 1.1.-.-, 1.1.2.4, 1.1.5.-
   D-Lactate + Ubiquinone-8 → Pyruvate + Ubiquinol-8  (cytosol)
   Genes: Lelliottia_amnigena_S30_bc30__testmultiplegenomes.RAST.CDS.4740 or Lelliottia_amnigena_S30_bc30__testmultiplegenomes.RAST.CDS.4741 or Lelliottia_amnigena_S30_bc30__testmultiplegenomes.RAST.CDS.3721
Subsystem: superpathway of methylglyoxal degradation

1. FAD dependent malate dehydrogenase, EC 1.1.5.4, 1.1.99.16
   L-Malate + Ubiquinone-8 → Oxaloacetate + Ubiquinol-8  (cytosol)
   Genes: Lelliottia_amnigena_S30_bc30__testmultiplegenomes.RAST.CDS.3662
Subsystem: TCA cycle VII (acetate-producers)

1. dihydronicotinamide adenine dinucleotide coenzyme Q reductase, EC 1.6.5.2, 1.6.5.3, 1.6.5.9
   H+ + NADH + Ubiquinone-8 → NAD+ + Ubiquinol-8  (cytosol)
   Genes: (Lelliottia_amnigena_S30_bc30__testmultiplegenomes.RAST.CDS.467 or Lelliottia_amnigena_S30_bc30__testmultiplegenomes.RAST.CDS.4522) or Lelliottia_amnigena_S30_bc30__testmultiplegenomes.RAST.CDS.1841 or Lelliottia_amnigena_S30_bc30__testmultiplegenomes.RAST.CDS.4463
2. fumarate reductase complex ie FRD involved in anaerobic respiration repressed in aerobic respiration, EC 1.3.5.1, 1.3.99.1
   Succinate + Ubiquinone-8 → Fumarate + Ubiquinol-8  (cytosol)
   Genes: Lelliottia_amnigena_S30_bc30__testmultiplegenomes.RAST.CDS.1746 or (Lelliottia_amnigena_S30_bc30__testmultiplegenomes.RAST.CDS.1748 and Lelliottia_amnigena_S30_bc30__testmultiplegenomes.RAST.CDS.1749 and Lelliottia_amnigena_S30_bc30__testmultiplegenomes.RAST.CDS.876 and Lelliottia_amnigena_S30_bc30__testmultiplegenomes.RAST.CDS.877) or Lelliottia_amnigena_S30_bc30__testmultiplegenomes.RAST.CDS.874 or Lelliottia_amnigena_S30_bc30__testmultiplegenomes.RAST.CDS.875 or Lelliottia_amnigena_S30_bc30__testmultiplegenomes.RAST.CDS.1747
Subsystem: aerobic respiration I (cytochrome c)

1. pyruvic cytochrome b1 dehydrogenase, EC 1.2.2.2, 1.2.5.1
   H2O + Pyruvate + Ubiquinone-8 → CO2 + Acetate + Ubiquinol-8  (cytosol)
   Genes: Lelliottia_amnigena_S30_bc30__testmultiplegenomes.RAST.CDS.723
Subsystem: pyruvate to cytochrome bo oxidase electron transfer

1. SPERMACTRAN RXNc, EC 2.3.1.57
   Acetyl-CoA + Spermidine → H+ + CoA + N1-Acetylspermidine  (cytosol)
   Genes: Lelliottia_amnigena_S30_bc30__testmultiplegenomes.RAST.CDS.14
Subsystem: spermine and spermidine degradation I

1. acyl CoA sn glycerol 3 phosphate 1 O acyltransferase, EC 2.3.1.15
   Glycerol 3-phosphate + Stearoyl-CoA (n-C18:0CoA) → CoA + 1-octadecanoyl-sn-glycerol 3-phosphate  (cytosol)
   Genes: Lelliottia_amnigena_S30_bc30__testmultiplegenomes.RAST.CDS.1851
Subsystem: superpathway of phospholipid biosynthesis I (bacteria)

1. RXN 3341c, EC 1.1.1.343, 1.1.1.44
   NAD+ + 6-Phospho-D-gluconate → CO2 + NADH + D-Ribulose 5-phosphate  (cytosol)
   Genes: Lelliottia_amnigena_S30_bc30__testmultiplegenomes.RAST.CDS.3835
Subsystem: heterolactic fermentation

1. thiamin phosphate synthase, EC 2.5.1.3
   2 H+ + 2-Methyl-4-amino-5-hydroxymethylpyrimidine diphosphate + 2-[(2R,5Z)-2-Carboxy-4-methylthiazol-5(2H)-ylidene]ethyl phosphate → Diphosphate + CO2 + Thiamin monophosphate  (cytosol)
   Genes: Lelliottia_amnigena_S30_bc30__testmultiplegenomes.RAST.CDS.1892
Subsystem: thiamine diphosphate biosynthesis I (E. coli)

1. octanoyl GcvH transferase, EC 2.3.1.181
   Octanoyl-ACP (n-C8:0ACP) + Gcv-H ⇌ H+ + ACP + N(6)-octanoyl-L-lysine residue  (cytosol)
   Genes: Lelliottia_amnigena_S30_bc30__testmultiplegenomes.RAST.CDS.939
Subsystem: lipoate biosynthesis and incorporation III (Bacillus)

1. RXN 8243c
   Hydrogen peroxide + 6-Amino-2-oxohexanoate → H2O + CO2 + 5-Aminopentanoate  (cytosol)
   Genes: unknown gene
Subsystem: L-lysine degradation VII

1. ATP ThiS adenylyltransferase, EC 2.7.7.73, 2.7.7.M15
   Diphosphate + Adenylated-ThiS-Proteins → ATP + C-terminal Gly-Gly residue  (cytosol)
   Genes: Lelliottia_amnigena_S30_bc30__testmultiplegenomes.RAST.CDS.1893
2. thiazole synthase, EC 2.8.1.10
   2 H2O + H+ + 2-[(2R,5Z)-2-Carboxy-4-methylthiazol-5(2H)-ylidene]ethyl phosphate + C-terminal Gly-Gly residue → 1-deoxy-D-xylulose 5-phosphate + imogly + C-terminal Gly-NH-CH(2)-C(O)SH residue  (cytosol)
   Genes: Lelliottia_amnigena_S30_bc30__testmultiplegenomes.RAST.CDS.1895
Subsystem: thiazole biosynthesis II (aerobic bacteria)

1. MobA, EC 2.7.7.77
   GTP + Mo-molybdopterin ⇌ Diphosphate + MGD  (cytosol)
   Genes: Lelliottia_amnigena_S30_bc30__testmultiplegenomes.RAST.CDS.2178
Subsystem: guanylyl molybdenum cofactor biosynthesis

1. maltodextrin phosphorylase, EC 2.4.1.1
   Phosphate + Maltotetraose → D-Glucose 1-phosphate + Maltotriose  (cytosol)
   Genes: (Lelliottia_amnigena_S30_bc30__testmultiplegenomes.RAST.CDS.2494 or Lelliottia_amnigena_S30_bc30__testmultiplegenomes.RAST.CDS.2495) or (Lelliottia_amnigena_S30_bc30__testmultiplegenomes.RAST.CDS.2502 or Lelliottia_amnigena_S30_bc30__testmultiplegenomes.RAST.CDS.2503)
Subsystem: glycogen degradation I

1. RXN0 5306c, EC 5.1.3.-, 5.1.3.32
   alpha-L-Rhamnose ⇌ beta-L-Rhamnose  (cytosol)
   Genes: Lelliottia_amnigena_S30_bc30__testmultiplegenomes.RAST.CDS.2223
Subsystem: superpathway of fucose and rhamnose degradation

1. RXN0 6732c, EC 2.7.8.37
   ATP + (methyl)phosphonate → Adenine + RPnTP  (cytosol)
   Genes: Lelliottia_amnigena_S30_bc30__testmultiplegenomes.RAST.CDS.1795 or Lelliottia_amnigena_S30_bc30__testmultiplegenomes.RAST.CDS.1796 or Lelliottia_amnigena_S30_bc30__testmultiplegenomes.RAST.CDS.1799 or Lelliottia_amnigena_S30_bc30__testmultiplegenomes.RAST.CDS.1794
2. RXN0 6733c, EC 3.6.1.63
   H2O + RPnTP → 2 H+ + Diphosphate + 1-O-(methylphosphinato)-5-O-phosphonato-alpha-D-ribofuranose  (cytosol)
   Genes: Lelliottia_amnigena_S30_bc30__testmultiplegenomes.RAST.CDS.1800
Subsystem: Phosphonate and phosphinate metabolism

1. L lysine 8 amino 7 oxononanoate aminotransferase, EC 2.6.1.105
   L-Lysine + 8-Amino-7-oxononanoate ⇌ 7,8-Diaminononanoate + L 2 Aminoadipate 6 semialdehyde  (cytosol)
   Genes: Lelliottia_amnigena_S30_bc30__testmultiplegenomes.RAST.CDS.830
Subsystem: biotin biosynthesis II

1. R_rxn41683
   H+ + M02488 + Mo-molybdopterin ⇌ H2O + bis(molybdenum cofactor)  (cytosol)
   Genes: Lelliottia_amnigena_S30_bc30__testmultiplegenomes.RAST.CDS.2178
2. R_rxn44539, EC 2.7.7.77
   2 GTP + bis(molybdenum cofactor) ⇌ 2 Diphosphate + bis(guanylyl molybdopterin) cofactor  (cytosol)
   Genes: Lelliottia_amnigena_S30_bc30__testmultiplegenomes.RAST.CDS.2178
Subsystem: bis(guanylyl molybdenum cofactor) biosynthesis

1. R_rxn42709, EC 4.1.99.19
   NADPH + S-Adenosyl-L-methionine + L-Tyrosine ⇌ NADP+ + L-Methionine + 5'-Deoxyadenosine + imogly + P-Cresol  (cytosol)
   Genes: Lelliottia_amnigena_S30_bc30__testmultiplegenomes.RAST.CDS.1896
Subsystem: thiazole biosynthesis I (facultative anaerobic bacteria)

1. arsenite proton antiport
   H+ [extracellular space] + Arsenite [cytosol] ⇌ H+ [cytosol] + Arsenite [extracellular space]
   Genes: Lelliottia_amnigena_S30_bc30__testmultiplegenomes.RAST.CDS.332
Subsystem: arsenic detoxification (yeast)

1. R_rxn43581, EC 1.17.7.3
   H2O + 1-hydroxy-2-methyl-2-(E)-butenyl 4-diphosphate + Oxidized-flavodoxins ⇌ 2 H+ + 2-C-methyl-D-erythritol 2,4-cyclodiphosphate + Reduced-flavodoxins  (cytosol)
   Genes: Lelliottia_amnigena_S30_bc30__testmultiplegenomes.RAST.CDS.3448
Subsystem: methylerythritol phosphate pathway I

1. R_rxn46184, EC 1.2.7.12
   H2O + 2 Oxidized ferredoxin + Formyl-methanofurans ⇌ H+ + CO2 + 2 Reduced ferredoxin + Methanofurans  (cytosol)
   Genes: Lelliottia_amnigena_S30_bc30__testmultiplegenomes.RAST.CDS.2140
Subsystem: methanogenesis from H2 and CO2

1. R_rxn46694, EC 2.5.1.129
   Reduced FMN + DMAP ⇌ Phosphate + 3,3,4,5-tetramethyl-7-[(2S,3S,4R)-2,3,4-trihydroxy-5-(phosphonatooxy)pentyl]-2,3-dihydro-1H,7H-naphtho[1,8-fg]pteridine-9,11(8H,10H)-dione  (cytosol)
   Genes: Lelliottia_amnigena_S30_bc30__testmultiplegenomes.RAST.CDS.3581
Subsystem: prenylated FMNH2 biosynthesis